Reactions with no subsystem in secondary endosymbiont of Heteropsylla cubana
Subsystem of EMBL GEMs secondary endosymbiont of Heteropsylla cubana, a genome-scale metabolic model of secondary endosymbiont of Heteropsylla cubana. It holds 5 reactions and 4 genes.

reaction | equation | compartment | EC | gene rule | PMID
NAD(P)H-flavin oxidoreductase | Reduced FMN + NADP+ -> FMN + H+ + NADPH | cytosol | 1.5.1.39 | - | -
Flavodoxin reductase (NADPH) | H+ + NADPH + Flavodoxin (oxidized) - obsolete -> NADP+ + Flavodoxin (reduced) - obsolete | cytosol | 1.19.1.1, 1.19.1. | WP_014888859.1 and WP_014889152.1 | -
Glutaredoxin reductase | Glutaredoxin (oxidized) + 2 Reduced glutathione -> Glutaredoxin (reduced) + Oxidized glutathione | cytosol | 1.8.4.2 | WP_014888701.1 or WP_014888732.1 | -
Nicotinate phosphoribosyltransferase | Nicotinate D-ribonucleotide + Diphosphate <-> H+ + Nicotinate + 5-Phospho-alpha-D-ribose 1-diphosphate | cytosol | - | - | -
Biomass reaction | 0.000215957 10-Formyltetrahydrofolate + 0.497466 L-Alanine + 0.000215957 S-Adenosyl-L-methionine + 0.286451 L-Arginine + 0.233442 L-Asparagine + 0.233442 L-Aspartate + 52.4155 ATP + 0.00504062 Calcium + 0.00504062 Chloride + 0.000557809 CoA + 9.68419e-05 Co2+ + 0.129292 CTP + 0.000686609 Cu2+ + 0.0886878 L-Cysteine + 0.0253397 DATP + 0.0261638 DCTP + 0.0261638 DGTP + 0.0253397 DTTP + 0.000215957 FAD + 0.00650293 Fe2+ + 0.00756142 Fe3+ + 0.254849 L-Glutamine + 0.254849 L-Glutamate + 0.59329 Glycine + 0.208303 GTP + 47.0666 H2O + 0.0917461 L-Histidine + 0.281354 L-Isoleucine + 0.189029 Potassium + 0.436303 L-Leucine + 0.332324 L-Lysine + 0.148832 L-Methionine + 0.00840103 Magnesium + 0.000215957 5,10-Methylenetetrahydrofolate + 0.000669178 Mn2+ + 9.68419e-05 Menaquinol 8 + 0.00177318 NAD+ + 0.000432883 NADP+ + 0.179414 L-Phenylalanine + 0.214074 L-Proline + 0.000215957 Pyridoxal 5'-phosphate + 0.000215957 Riboflavin + 0.208977 L-Serine + 0.004201 Sulfate + 0.000215957 5,6,7,8-Tetrahydrofolate + 0.000215957 Thiamine diphosphate + 0.245675 L-Threonine + 0.0550478 L-Tryptophan + 0.133541 L-Tyrosine + 0.0968419 Undecaprenyl-diphospho-N-acetylmuramoyl-(N-acetylglucosamine)-L-ala-D-glu-meso-2,6-diaminopimeloyl-D-ala-D-ala + 0.139553 UTP + 0.409798 L-Valine + 0.000330231 Zinc -> 52.2462 ADP + 52.2462 H+ + 52.242 Phosphate + 0.749462 Diphosphate | cytosol | - | - | -